Organism: Glycine max
Source: MapMan bin assignment (PLAZA 5.0)

Genes assigned to this bin (3):
- LOC100809510 (protein DEFECTIVE IN MERISTEM SILENCING 3)
- LOC100794789 (protein DEFECTIVE IN MERISTEM SILENCING 3)
- LOC100813482 (protein DEFECTIVE IN MERISTEM SILENCING 3)

MapMan bin: Chromatin organisation > DNA methylation > RNA-directed DNA methylation (RdDM) pathway > DNA methylation accessory complex (DDR) > component DMS3
Identifier: 12.5.1.14.2
Parent bin: Chromatin organisation > DNA methylation > RNA-directed DNA methylation (RdDM) pathway > DNA methylation accessory complex (DDR)
